Protein biosynthesis > translation initiation > eIF2A-eIF5B initiator tRNA carrier complex > component eIF2A
Tarenaya hassleriana, MapMan bin assignment (PLAZA 5.0)

Identifier: 17.4.3.1
Parent bin: Protein biosynthesis > translation initiation > eIF2A-eIF5B initiator tRNA carrier complex

Genes assigned to this bin (1):
- THA.LOC104813938
